L-phenylalanine degradation in Drosophila sechellia

Class: Amino-acid degradation. Proteins placed by automatic annotation (unreviewed entries).

Sub-pathway: acetoacetate and fumarate from L-phenylalanine
Step 1 of 6: phenylalanine 4-monooxygenase (EC 1.14.16.1). Genes: Dsec\GM25002 (Dsec_GM25002, B4HIV9)
  (6R)-L-erythro-5,6,7,8-tetrahydrobiopterin + L-phenylalanine + O2 = (4aS,6R)-4a-hydroxy-L-erythro-5,6,7,8-tetrahydrobiopterin + L-tyrosine [RHEA:20273]
Step 2 of 6: tyrosine transaminase (EC 2.6.1.5); aromatic-amino-acid transaminase (EC 2.6.1.57). Genes: Dsec\GM17670 (Dsec_GM17670, B4IGC3)
  L-tyrosine + 2-oxoglutarate = 3-(4-hydroxyphenyl)pyruvate + L-glutamate [RHEA:15093]
Step 4 of 6: homogentisate 1,2-dioxygenase (EC 1.13.11.5). Genes: Dsec\GM18940 (Dsec_GM18940, B4HX25)
  homogentisate + O2 = 4-maleylacetoacetate + H(+) [RHEA:15449]
Step 5 of 6: maleylacetoacetate isomerase (EC 5.2.1.2). Genes: Dsec\GM26257 (Dsec_GM26257, B4HKD4)
  4-maleylacetoacetate = 4-fumarylacetoacetate [RHEA:14817]
Step 5 of 6: maleylacetoacetate isomerase (EC 5.2.1.2); glutathione transferase (EC 2.5.1.18). Genes: Dsec\GM26256 (Dsec_GM26256, B4HKD3)
  4-maleylacetoacetate = 4-fumarylacetoacetate [RHEA:14817]
  RX + glutathione = an S-substituted glutathione + a halide anion + H(+) [RHEA:16437]
Step 6 of 6: fumarylacetoacetase (EC 3.7.1.2). Genes: Dsec\GM14018 (Dsec_GM14018, B4HTZ2)
  4-fumarylacetoacetate + H2O = acetoacetate + fumarate + H(+) [RHEA:10244]
